Solute transport > primary active transport > V-type ATPase complex > peripheral V1 subcomplex > subunit B
Brassica rapa, MapMan bin assignment (PLAZA 5.0)

Identifier: 24.1.1.2.2
Parent bin: Solute transport > primary active transport > V-type ATPase complex > peripheral V1 subcomplex

Genes assigned to this bin (5):
- BraA08t34880Z
- BraA07t29312Z
- BraA07t31684Z
- BraA06t24740Z
- BraA07t29317Z
